protein > synthesis > ribosomal protein > unknown > large subunit > L27;protein > synthesis > ribosomal protein > prokaryotic > chloroplast > 50S subunit
Chlamydomonas reinhardtii, MapMan bin assignment (MapMan 3, JGI v5.5)

Parent bin: protein > synthesis > ribosomal protein > unknown > large subunit > L27;protein > synthesis > ribosomal protein > prokaryotic > chloroplast
Child terms with annotated genes: protein > synthesis > ribosomal protein > unknown > large subunit > L27;protein > synthesis > ribosomal protein > prokaryotic > chloroplast > 50S subunit > L27 (1)

protein > synthesis > ribosomal protein > unknown > large subunit > L27;protein > synthesis > ribosomal protein > prokaryotic > chloroplast > 50S subunit > L27 (1):
CHLRE_06g300800v5
